Iron-sulfur cluster biosynthesis in Endocarpon pusillum Z07020

Class: Cofactor biosynthesis. Proteins placed by automatic annotation (unreviewed entries).

Other members. Genes: EPUS_05518 (U1HWN0)
